# Multi-process regulation > TOR (Target Of Rapamycin) signalling > TORC complex > regulatory component RAPTOR

Organism: Cucumis sativus
Source: MapMan bin assignment (MapMan store resource 536)

Genes assigned to this bin (1):
- csav3_4g026950

Identifier: 27.10.1.2
Parent bin: Multi-process regulation > TOR (Target Of Rapamycin) signalling > TORC complex
